# Phytohormone action > signalling peptides > CRP (cysteine-rich-peptide) category > EPF/EPFL-peptide activity

Organism: Anthoceros agrestis
Source: MapMan bin assignment (PLAZA 5.0)

Phytohormone action > signalling peptides > CRP (cysteine-rich-peptide) category > EPF/EPFL-peptide activity > EPF/EPFL-precursor polypeptide (1):
AagrBONN_evm.TU.Sc2ySwM_344.5687

Phytohormone action > signalling peptides > CRP (cysteine-rich-peptide) category > EPF/EPFL-peptide activity > ERF-peptide receptor (ER) (1):
AagrBONN_evm.TU.Sc2ySwM_117.967

Phytohormone action > signalling peptides > CRP (cysteine-rich-peptide) category > EPF/EPFL-peptide activity > EPF-peptide receptor (TMM) (2):
- AagrBONN_evm.TU.Sc2ySwM_344.5688
- AagrBONN_evm.TU.Sc2ySwM_344.1086

Identifier: 11.10.2.3
Parent bin: Phytohormone action > signalling peptides > CRP (cysteine-rich-peptide) category
Child terms with annotated genes: Phytohormone action > signalling peptides > CRP (cysteine-rich-peptide) category > EPF/EPFL-peptide activity > EPF/EPFL-precursor polypeptide (1); Phytohormone action > signalling peptides > CRP (cysteine-rich-peptide) category > EPF/EPFL-peptide activity > ERF-peptide receptor (ER) (1); Phytohormone action > signalling peptides > CRP (cysteine-rich-peptide) category > EPF/EPFL-peptide activity > EPF-peptide receptor (TMM) (2)
